A KEGG organism pathway
Organism: Allobranchiibius sp. GilTou73 (Prokaryotes > Bacteria > Actinomycetota > Allobranchiibius)
Derived from the reference map by orthology, which does not show that the pathway is active here.

Reaction sequence 1 (genes listed for only part of it):
1. GTP => Formamidopyrimidine nucleoside triphosphate. GTP + H2O <=> Formamidopyrimidine nucleoside triphosphate (R00428, EC 3.5.4.16). Catalysed by GTP cyclohydrolase IA: folE (LVQ62_01115).
2. Formamidopyrimidine nucleoside triphosphate => 2,5-Diaminopyrimidine nucleoside triphosphate. Formamidopyrimidine nucleoside triphosphate + H2O <=> 2,5-Diaminopyrimidine nucleoside triphosphate + Formate (R05046, EC 3.5.4.16). Catalysed by GTP cyclohydrolase IA: folE.
3. 2,5-Diaminopyrimidine nucleoside triphosphate <=> 2,5-Diamino-6-(5'-triphosphoryl-3',4'-trihydroxy-2'-oxopentyl)-amino-4-oxopyrimidine (R05048, EC 3.5.4.16). Catalysed by GTP cyclohydrolase IA: folE.
4. 2,5-Diamino-6-(5'-triphosphoryl-3',4'-trihydroxy-2'-oxopentyl)-amino-4-oxopyrimidine => 7,8-Dihydroneopterin 3'-triphosphate. 7,8-Dihydroneopterin 3'-triphosphate + H2O <=> 2,5-Diamino-6-(5'-triphosphoryl-3',4'-trihydroxy-2'-oxopentyl)-amino-4-oxopyrimidine (R04639, EC 3.5.4.16). Catalysed by GTP cyclohydrolase IA: folE.
5. 7,8-Dihydroneopterin 3'-triphosphate => Dihydroneopterin phosphate. Reaction R04638. No gene is listed for this step.
6. Dihydroneopterin phosphate => 7,8-Dihydroneopterin. Reaction R04621. No gene is listed for this step.
* Alternative to steps 5-6: 7,8-Dihydroneopterin 3'-triphosphate => 7,8-Dihydroneopterin. 7,8-Dihydroneopterin 3'-triphosphate + 3 H2O <=> 7,8-Dihydroneopterin + 3 Orthophosphate (R04620, EC 3.1.3.1). Catalysed by alkaline phosphatase: phoA (LVQ62_14020).
7. 7,8-Dihydroneopterin => 6-(Hydroxymethyl)-7,8-dihydropterin. 7,8-Dihydroneopterin <=> Glycolaldehyde + 6-(Hydroxymethyl)-7,8-dihydropterin (R03504, EC 4.1.2.25). Catalysed by dihydroneopterin aldolase / 2-amino-4-hydroxy-6-hydroxymethyldihydropteridine diphosphokinase: folK (LVQ62_01105).
8. 6-(Hydroxymethyl)-7,8-dihydropterin => 6-Hydroxymethyl-7,8-dihydropterin diphosphate. ATP + 6-(Hydroxymethyl)-7,8-dihydropterin <=> AMP + 6-Hydroxymethyl-7,8-dihydropterin diphosphate (R03503, EC 2.7.6.3). Catalysed by dihydroneopterin aldolase / 2-amino-4-hydroxy-6-hydroxymethyldihydropteridine diphosphokinase: folK.
9. From the product of step 7: 6-(Hydroxymethyl)-7,8-dihydropterin => Dihydropteroate. 6-(Hydroxymethyl)-7,8-dihydropterin + 4-Aminobenzoate <=> Dihydropteroate + H2O (R03066, EC 2.5.1.15). Catalysed by dihydropteroate synthase: folP (LVQ62_01110).
10. From the product of step 8: 6-Hydroxymethyl-7,8-dihydropterin diphosphate => Dihydropteroate. 6-Hydroxymethyl-7,8-dihydropterin diphosphate + 4-Aminobenzoate <=> Diphosphate + Dihydropteroate (R03067, EC 2.5.1.15). Catalysed by dihydropteroate synthase: folP.
11. Dihydropteroate => Dihydrofolate. ATP + Dihydropteroate + L-Glutamate <=> ADP + Orthophosphate + Dihydrofolate (R02237, EC 6.3.2.12, 6.3.2.17). Catalysed by dihydrofolate synthase / folylpolyglutamate synthase: LVQ62_09420.
12. Dihydrofolate <=> Tetrahydrofolate. Reaction R00936 or R00939. No gene is listed for this step.

Reaction sequence 2 (genes listed for only part of it):
1. GTP => (8S)-3',8-Cyclo-7,8-dihydroguanosine 5'-triphosphate. GTP + S-Adenosyl-L-methionine + Reduced acceptor <=> (8S)-3',8-Cyclo-7,8-dihydroguanosine 5'-triphosphate + 5'-Deoxyadenosine + L-Methionine + Acceptor (R09394, EC 4.1.99.22). Catalysed by GTP 3',8-cyclase: moaA (LVQ62_12170).
2. (8S)-3',8-Cyclo-7,8-dihydroguanosine 5'-triphosphate => Precursor Z. (8S)-3',8-Cyclo-7,8-dihydroguanosine 5'-triphosphate + H2O <=> Precursor Z + Diphosphate (R11372, EC 4.6.1.17). Catalysed by cyclic pyranopterin monophosphate synthase: moaC (LVQ62_00260).
3. Precursor Z => Molybdopterin. Precursor Z + 2 Thiocarboxy-[sulfur-carrier protein] <=> Molybdopterin + 2 Sulfur-carrier protein (R09395, EC 2.8.1.12). Catalysed by molybdopterin synthase catalytic subunit: LVQ62_16700.
4. Molybdopterin => Adenylated molybdopterin. Reaction R09726. No gene is listed for this step.
5. Adenylated molybdopterin => Molybdoenzyme molybdenum cofactor. Adenylated molybdopterin + Molybdate <=> Molybdoenzyme molybdenum cofactor + AMP + H2O (R09735, EC 2.10.1.1). Catalysed by molybdopterin molybdotransferase: LVQ62_00265.

Further reactions:
* GTP => 2,5-Diamino-6-(5-phospho-D-ribosylamino)pyrimidin-4(3H)-one. GTP + 4 H2O <=> Formate + 2,5-Diamino-6-(5-phospho-D-ribosylamino)pyrimidin-4(3H)-one + 2 Orthophosphate (R00425, EC 3.5.4.25). Catalysed by 3,4-dihydroxy 2-butanone 4-phosphate synthase / GTP cyclohydrolase II: ribA (LVQ62_13475).
* Tetrahydrofolate <=> THF-L-glutamate. ATP + Tetrahydrofolate + L-Glutamate <=> ADP + Orthophosphate + THF-L-glutamate (R00942, EC 6.3.2.17). Catalysed by dihydrofolate synthase / folylpolyglutamate synthase: LVQ62_09420.
* 4a-Hydroxytetrahydrobiopterin => Dihydrobiopterin. 4a-Hydroxytetrahydrobiopterin <=> Dihydrobiopterin + H2O (R04734, EC 4.2.1.96). Catalysed by 4a-hydroxytetrahydrobiopterin dehydratase: LVQ62_00380, LVQ62_03540, LVQ62_17030.
* Chorismate => 4-Amino-4-deoxychorismate. Chorismate + L-Glutamine <=> 4-Amino-4-deoxychorismate + L-Glutamate (R01716, EC 2.6.1.85). Catalysed by para-aminobenzoate synthetase component II: LVQ62_03805; para-aminobenzoate synthetase component I: LVQ62_11230.
* THF-polyglutamate <=> THF-polyglutamate. ATP + THF-polyglutamate(n) + L-Glutamate <=> ADP + Orthophosphate + THF-polyglutamate(n+1) (R04241, EC 6.3.2.17). Catalysed by dihydrofolate synthase / folylpolyglutamate synthase: LVQ62_09420.

The pathway described above: Folate biosynthesis - Allobranchiibius sp. GilTou73
KEGG pathway alx00790
Class: Metabolism > Metabolism of cofactors and vitamins
